A KEGG organism pathway
Organism: Neisseria animaloris (Prokaryotes > Bacteria > Betaproteobacteria > Neisseria)
Projected from a reference pathway through KEGG orthologs, so not all of it need apply to this organism.

Reactions
  Cyclohexane-1-carboxylate => trans-4-Hydroxycyclohexanecarboxylate. Cyclohexane-1-carboxylate + 2 Reduced ferredoxin + Oxygen + 2 H+ <=> trans-4-Hydroxycyclohexanecarboxylate + 2 Oxidized ferredoxin + H2O (R13327, EC 1.14.15.40). Catalysed by ferredoxin, 2Fe-2S: fdx_1 (NCTC12227_01021).
  Acetoacetyl-CoA => Acetyl-CoA. 2 Acetyl-CoA <=> CoA + Acetoacetyl-CoA (R00238, EC 2.3.1.9). Catalysed by acetyl-CoA C-acetyltransferase: thlA (NCTC12227_01490).

The pathway described above: Benzoate degradation - Neisseria animaloris
KEGG pathway nani00362
Class: Metabolism > Xenobiotics biodegradation and metabolism
